1,4-dihydroxy-2-naphthoate biosynthesis in Roseiarcus fermentans

Class: Quinol/quinone metabolism. Proteins placed by automatic annotation (unreviewed entries).

Sub-pathway: 1,4-dihydroxy-2-naphthoate from chorismate
Step 6 of 7: 1,4-dihydroxy-2-naphthoyl-CoA synthase (EC 4.1.3.36). Genes: menB (DFR50_103134, A0A366FRK3)
  2-succinylbenzoyl-CoA + H(+) = 1,4-dihydroxy-2-naphthoyl-CoA + H2O [RHEA:26562]
